L-methionine biosynthesis via salvage pathway in Streptococcus salivarius K12

Class: Amino-acid biosynthesis. Proteins placed by automatic annotation (unreviewed entries).

Sub-pathway: S-methyl-5-thio-alpha-D-ribose 1-phosphate from S-methyl-5'-thioadenosine (hydrolase route)
Step 1 of 2: adenosylhomocysteine nucleosidase (EC 3.2.2.9); methylthioadenosine nucleosidase (EC 3.2.2.16). Genes: mtnN (RSSL_01660, J7THF2)
  S-methyl-5'-thioadenosine + H2O = 5-(methylsulfanyl)-D-ribose + adenine [RHEA:13617]
  S-adenosyl-L-homocysteine + H2O = S-(5-deoxy-D-ribos-5-yl)-L-homocysteine + adenine [RHEA:17805]
  5'-deoxyadenosine + H2O = 5-deoxy-D-ribose + adenine [RHEA:29859]
